1-deoxy-D-xylulose 5-phosphate biosynthesis in Lachnoanaerobaculum saburreum F0468

Class: Metabolic intermediate biosynthesis. Proteins placed by automatic annotation (unreviewed entries).

Sub-pathway: 1-deoxy-D-xylulose 5-phosphate from D-glyceraldehyde 3-phosphate and pyruvate
Step 1 of 1: 1-deoxy-D-xylulose-5-phosphate synthase (EC 2.2.1.7). Genes: dxs (HMPREF9970_2982, I0R5Q3)
  D-glyceraldehyde 3-phosphate + pyruvate + H(+) = 1-deoxy-D-xylulose 5-phosphate + CO2 [RHEA:12605]

Not placed at a step:
Other members. Genes: HMPREF9970_0860 (I0R4A6)
